Clusters of the STRING functional association network
Organism: Paraliobacillus ryukyuensis

Tryptophan biosynthesis: trpE; trpD; trpC; trpF; trpB; trpA
Branched-chain amino acid metabolic process, and Serine biosynthesis: DES48_103244; serC; DES48_102108; DES48_106116; DES48_106117; thrB; DES48_1075; leuD; leuC; leuB; leuA; ilvC; DES48_11025; DES48_11024; DES48_1108; DES48_101400; ilvA; DES48_1147; ilvD
Branched-chain amino acid metabolic process: DES48_106116; DES48_106117; thrB; DES48_1075; leuD; leuC; leuB; leuA; ilvC; DES48_11025; DES48_11024; DES48_101400; ilvA; ilvD
Leucine biosynthesis, and Valine metabolic process: leuD; leuC; leuB; leuA; ilvC; DES48_11025; DES48_11024
Threonine biosynthesis, and Isoleucine metabolic process: DES48_106116; DES48_106117; thrB; DES48_101400; ilvA; ilvD
Histidine metabolism: DES48_101425; hisZ; hisG; hisD; hisB; hisH; hisA; hisF; hisI; hisC
Histidine metabolism: hisB; hisH; hisA; hisF; hisI
Lysine biosynthesis: dapF; dapH; DES48_1102; asd; DES48_101490; dapA; dapA-2; dapB; lysA; rex
Lysine biosynthesis: dapF; asd; DES48_101490; dapA; lysA
Cysteine and methionine metabolism: DES48_102240; DES48_102445; DES48_102446; DES48_106133; metK; DES48_105139; metAA; DES48_101430; DES48_101390; GCA_900168775_02115; DES48_101184; DES48_1205; cysS; DES48_11282; GCA_900168775_03625
Homoserine metabolic process, and Cysteine and methionine metabolism: DES48_102240; DES48_102445; DES48_102446; DES48_106133; metK; DES48_105139; metAA; DES48_101430; DES48_101184; GCA_900168775_03625
Homoserine metabolic process, and Aspartate kinase: DES48_102445; DES48_102446; metK; metAA; DES48_101184
Cys/Met metabolism, pyridoxal phosphate-dependent enzyme, and CoA binding domain: DES48_102240; DES48_106133; DES48_105139; DES48_101430; GCA_900168775_03625
Cysteine biosynthetic process from serine: DES48_101390; GCA_900168775_02115; DES48_1205; cysS; DES48_11282
Ribonucleoside monophosphate biosynthetic process, and Arginine biosynthesis: guaB; purA; fhs; argC; argJ; argB; argD; DES48_105156; DES48_10525; DES48_110119; guaC; pyrR; DES48_101609; pyrB; pyrC; carA; carB; pyrK; pyrD; pyrF; pyrE; xpt; DES48_101392; DES48_101131; folD; guaA; purE; purK; DES48_11129; purC; purS; purQ; purL; purF; purM; purN; purH; purD; DES48_11437; tilS; DES48_1142; ftsH; DES48_10374; carB-2; carA-2; argH; argG; DES48_109101
Purine biosynthesis, and Phosphoribosyl transferase domain: guaB; purA; fhs; DES48_10525; guaC; xpt; DES48_101392; DES48_101131; folD; guaA; purE; purK; DES48_11129; purC; purS; purQ; purL; purF; purM; purN; purH; purD; DES48_11437; tilS; DES48_1142; ftsH; DES48_109101
De novo IMP biosynthetic process: purE; purK; DES48_11129; purC; purS; purQ; purL; purF; purM; purN; purH; purD
De novo IMP biosynthetic process: purF; purM; purN; purH; purD
Mixed, incl. GMP biosynthesis, and Phosphoribosyl transferase domain: guaB; purA; DES48_10525; guaC; guaA; DES48_11437; tilS; DES48_1142; ftsH; DES48_109101
GMP biosynthesis, and IMP dehydrogenase/GMP reductase: guaB; purA; guaC; guaA; DES48_109101
Arginine biosynthesis, and De novo UMP biosynthetic process: argC; argJ; argB; argD; DES48_105156; DES48_110119; pyrR; DES48_101609; pyrB; pyrC; carA; carB; pyrK; pyrD; pyrF; pyrE; DES48_10374; carB-2; carA-2; argH; argG
De novo UMP biosynthetic process, and Carbamoyl-phosphate synthase (glutamine-hydrolyzing) activity: pyrB; pyrC; carA; carB; pyrK; pyrD; pyrF; pyrE
Arginine biosynthesis: argC; argJ; argB; argD; argH; argG
Mixed, incl. Fatty acid metabolic process, and Citrate cycle (TCA cycle): DES48_10241; DES48_10285; DES48_102155; DES48_102270; lipL; fabZ; prs; ppc; ldh; DES48_10672; gcvH; DES48_107100; DES48_10790; DES48_10734; DES48_1074; odhA; DES48_105168; fumC; DES48_10592; DES48_10567; DES48_10557; fabH; DES48_10550; DES48_10523; pdhA; DES48_11811; DES48_11812; DES48_11813; DES48_101576; DES48_101575; acpP; DES48_101478; DES48_101442; DES48_101402; DES48_101401; birA; ackA; DES48_10453; accD; accA; DES48_10476; DES48_10477; DES48_101119; DES48_101169; DES48_101170; DES48_101185; DES48_101186; DES48_101187; DES48_101188; DES48_101206; DES48_11157; DES48_10810; DES48_10878; GCA_900168775_02924; DES48_103113; DES48_103114; DES48_103117; DES48_103118; DES48_103121; DES48_103125
Mixed, incl. Citrate cycle (TCA cycle), and Propanoate metabolism: DES48_10241; DES48_10285; DES48_102155; DES48_102270; lipL; prs; ppc; ldh; DES48_10672; gcvH; DES48_107100; DES48_10734; DES48_1074; odhA; DES48_105168; fumC; DES48_10592; DES48_10557; pdhA; DES48_11811; DES48_11812; DES48_11813; acpP; DES48_101442; DES48_101402; DES48_101401; ackA; DES48_10476; DES48_10477; DES48_101185; DES48_101186; DES48_101187; DES48_101188; DES48_101206; DES48_11157; DES48_10878; GCA_900168775_02924; DES48_103113; DES48_103114; DES48_103117; DES48_103118; DES48_103121
Mixed, incl. Citrate cycle (TCA cycle), and Glutamate metabolic process: lipL; prs; ppc; ldh; gcvH; DES48_107100; DES48_1074; odhA; DES48_105168; fumC; DES48_10592; DES48_10557; pdhA; DES48_11811; DES48_11812; DES48_11813; acpP; DES48_101442; DES48_101402; DES48_101401; DES48_10476; DES48_10477; DES48_101185; DES48_101186; DES48_101187; DES48_101188; DES48_101206; GCA_900168775_02924
Thiamin diphosphate-binding fold, and e3 binding domain: prs; odhA; DES48_105168; pdhA; DES48_11811; DES48_11812; DES48_11813; DES48_101185; DES48_101186; DES48_101187; DES48_101188
e3 binding domain, and Dehydrogenase, E1 component: odhA; DES48_105168; pdhA; DES48_11811; DES48_11812; DES48_11813
Tricarboxylic acid cycle, and Glutamate metabolic process: ppc; ldh; DES48_107100; DES48_1074; fumC; DES48_10557; DES48_101442; DES48_101402; DES48_101401; DES48_10476; DES48_10477; DES48_101206; GCA_900168775_02924
Tricarboxylic acid cycle: ldh; DES48_107100; fumC; DES48_101442; DES48_10476; DES48_10477; GCA_900168775_02924
Glutamate metabolic process, and Crp-type HTH domain: DES48_1074; DES48_10557; DES48_101402; DES48_101401; DES48_101206
Propanoate metabolism, and Aldehyde dehydrogenase domain: DES48_102155; DES48_102270; DES48_10672; DES48_10734; ackA; DES48_11157; DES48_10878; DES48_103113; DES48_103114; DES48_103121
acetyl-CoA biosynthetic process, and Lipid oxidation: DES48_102270; DES48_10672; ackA; DES48_10878; DES48_103121
Structural constituent of ribosome: rpmH; rpsR; rplI; rpmE2; rpmF; rpmB; rpsB; tsf; rpsO; DES48_101257; rpsD; infC; rpmI; rplT; rplU; rpmA; rpsT; rpsU; rpmG; rplY; rplM; rplQ; rpsK; rpsM; rpmJ; infA; secY; rplO; rpmD; rpsE; rplR; rplF; rpsH; rpsZ; rplE; rplX; rplN; rpsQ; rpmC; rplP; rpsC; rplV; rpsS; rplB; rplW; rplD; rplC; rpsJ; tuf; fusA; rpsL; rplL; rplJ; rplA; rplK
Fatty acid biosynthesis, and Short-chain dehydrogenase/reductase, conserved site: fabZ; DES48_10790; DES48_10567; fabH; DES48_10550; DES48_10523; DES48_101576; DES48_101575; DES48_101478; birA; DES48_10453; accD; accA; DES48_101119; DES48_101169; DES48_101170; DES48_10810; DES48_103125
Fatty acid biosynthesis, and Biotin: fabZ; fabH; DES48_10550; DES48_10523; DES48_101576; DES48_101575; birA; accD; accA; DES48_101119; DES48_101169; DES48_101170; DES48_10810
Fatty acid biosynthesis: fabZ; fabH; DES48_10550; DES48_101576; accD; accA; DES48_101169; DES48_101170
Structural constituent of ribosome: rpmH; rpsR; rplI; rpmE2; rpmF; rpmB; rpsB; rpsO; DES48_101257; rpsD; rplU; rpmA; rpsT; rpsU; rpmG; rplY; rplM; rplQ; rpsK; rpsM; rpmJ; infA; secY; rplO; rpmD; rpsE; rplR; rplF; rpsH; rpsZ; rplE; rplX; rplN; rpsQ; rpmC; rplP; rpsC; rplV; rpsS; rplB; rplW; rplD; rplC; rpsJ; fusA; rpsL; rplL; rplJ; rplA; rplK
Ectoine metabolic process, and Creatinase, N-terminal: ectA; DES48_103151; ectC; DES48_10923; DES48_109103
Structural constituent of ribosome: rpsB; rpsO; rpsD; rplM; rplQ; rpsM; rpmJ; infA; secY; rplO; rpmD; rplR; rplF; rpsH; rplE; rplX; rplN; rpsQ; rpmC; rplP; rpsC; rplV; rpsS; rplB; rplW; rplD; rplC; rpsJ; fusA; rpsL; rplL; rplJ; rplA; rplK
